Organism: Salinivirga cyanobacteriivorans L21-Spi-D4, genome GCF_001443605.1 (Bacteroidota); 8 of 9 orthologous groups of one pathway present.

- FolE, GTP cyclohydrolase I (COG0302; EC 3.5.4.16): L21SP5_RS15405 (WP_095532312.1, 201 aa)
- NIF3, GTP cyclohydrolase II (COG0327; EC 3.5.4.16): L21SP5_RS02670 (WP_057951768.1, 363 aa)
- PhoA, Alkaline phosphatase (COG1785; EC 3.1.3.1): L21SP5_RS19260 (WP_057954770.1, 467 aa)
- FolB, Dihydroneopterin aldolase (COG1539; EC 4.1.2.25): L21SP5_RS08125 (WP_205628005.1, 117 aa)
- FolK, 7,8-dihydro-6-hydroxymethylpterin-pyrophosphokinase (COG0801; EC 2.7.6.3): L21SP5_RS07280 (WP_081421467.1, 173 aa)
- FolP, Dihydropteroate synthase (COG0294; EC 2.5.1.15): L21SP5_RS00135 (WP_057951349.1, 281 aa)
- FolC, Folylpolyglutamate synthase/Dihydrofolate synthase (COG0285; EC 6.3.2.12;EC 6.3.2.17): L21SP5_RS01815 (WP_057954819.1, 430 aa)
- FolA, Dihydrofolate reductase (COG0262; EC 1.5.1.3): L21SP5_RS10905 (WP_057953272.1, 167 aa), L21SP5_RS18710 (WP_057954676.1, 165 aa)
Not found in this genome: FolE2 (COG1469)

Pathway or system: Folate biosynthesis.
